Pathway: Alanine, aspartate and glutamate metabolism - Mycolicibacterium celeriflavum
KEGG pathway mcee00250
Organism: Mycolicibacterium celeriflavum (Prokaryotes > Bacteria > Actinomycetota > Mycolicibacterium)
Genes are placed on KEGG's reference pathway by orthology. The organism may not use every step.
Class: Metabolism > Amino acid metabolism

GABA (gamma-Aminobutyrate) shunt (module M00027, complete in this genome)
Step 1: L-Glutamate => 4-Aminobutanoate. L-Glutamate <=> 4-Aminobutanoate + CO2 (R00261, EC 4.1.1.15). Catalysed by glutamate decarboxylase: MCEL_22210.
Step 2: 4-Aminobutanoate <=> Succinate semialdehyde. 4-Aminobutanoate + 2-Oxoglutarate <=> Succinate semialdehyde + L-Glutamate (R01648, EC 2.6.1.19). Catalysed by 4-aminobutyrate aminotransferase: MCEL_34880.
Step 3: Succinate semialdehyde => Succinate. Succinate semialdehyde + NAD+ + H2O <=> Succinate + NADH + H+ (R00713, EC 1.2.1.16). Catalysed by succinate-semialdehyde dehydrogenase / glutarate-semialdehyde dehydrogenase: MCEL_34890, MCEL_42050. Alternatively: Succinate semialdehyde + NADP+ + H2O <=> Succinate + NADPH + H+ (R00714, EC 1.2.1.16, 1.2.1.79). Catalysed by succinate-semialdehyde dehydrogenase / glutarate-semialdehyde dehydrogenase: MCEL_34890, MCEL_42050.

Further reactions
- L-Glutamate <=> Ammonia + 2-Oxoglutarate. L-Glutamate + NAD+ + H2O <=> 2-Oxoglutarate + Ammonia + NADH + H+ (R00243, EC 1.4.1.2). Catalysed by glutamate dehydrogenase: gdh_1 (MCEL_01450).
- L-Glutamate <=> Ammonia + 2-Oxoglutarate. L-Glutamate + NADP+ + H2O <=> 2-Oxoglutarate + Ammonia + NADPH + H+ (R00248, EC 1.4.1.13, 1.4.1.4). Catalysed by glutamate dehydrogenase (NADP+): MCEL_42750; glutamate synthase (NADPH) large chain: MCEL_33650; glutamate synthase (NADPH) small chain: gltD (MCEL_33660).
- L-Glutamine + 2-Oxoglutarate => L-Glutamate. 2 L-Glutamate + NADP+ <=> L-Glutamine + 2-Oxoglutarate + NADPH + H+ (R00114, EC 1.4.1.13). Catalysed by glutamate synthase (NADPH) large chain: MCEL_33650; glutamate synthase (NADPH) small chain: gltD.
- L-Glutamate => L-Glutamine. ATP + L-Glutamate + Ammonia <=> ADP + Orthophosphate + L-Glutamine (R00253, EC 6.3.1.2). Catalysed by glutamine synthetase: glnA_1 (MCEL_03770), glnA_2 (MCEL_03820), glnA_3 (MCEL_07620), MCEL_14620.
- L-Glutamine => Ammonia + L-Glutamate. L-Glutamine + H2O <=> L-Glutamate + Ammonia (R00256, EC 3.5.1.2, 6.3.5.5). Catalysed by glutaminase: MCEL_46820; carbamoyl-phosphate synthase large subunit: carB (MCEL_11690); carbamoyl-phosphate synthase small subunit: carA (MCEL_11700); phosphoribosylformylglycinamidine synthase subunit PurQ / glutaminase: purQ (MCEL_39500).
- L-Glutamine => Carbamoyl phosphate. 2 ATP + L-Glutamine + HCO3- + H2O <=> 2 ADP + Orthophosphate + L-Glutamate + Carbamoyl phosphate (R00575, EC 6.3.5.5). Catalysed by carbamoyl-phosphate synthase large subunit: carB; carbamoyl-phosphate synthase small subunit: carA.
- L-Glutamine => D-Glucosamine 6-phosphate. L-Glutamine + D-Fructose 6-phosphate <=> L-Glutamate + D-Glucosamine 6-phosphate (R00768, EC 2.6.1.16). Catalysed by glutamine---fructose-6-phosphate transaminase (isomerizing): glmS (MCEL_22240).
- L-Glutamine => 5-Phosphoribosylamine. 5-Phosphoribosylamine + Diphosphate + L-Glutamate <=> L-Glutamine + 5-Phospho-alpha-D-ribose 1-diphosphate + H2O (R01072, EC 2.4.2.14). Catalysed by amidophosphoribosyltransferase: purF (MCEL_39670).
- (S)-1-Pyrroline-5-carboxylate <=> L-Glutamate. (S)-1-Pyrroline-5-carboxylate + NAD+ + 2 H2O <=> L-Glutamate + NADH + H+ (R00707, EC 1.2.1.88). Catalysed by 1-pyrroline-5-carboxylate dehydrogenase: pruA (MCEL_45070).
- (S)-1-Pyrroline-5-carboxylate <=> L-Glutamate. (S)-1-Pyrroline-5-carboxylate + NADP+ + 2 H2O <=> L-Glutamate + NADPH + H+ (R00708, EC 1.2.1.88). Catalysed by 1-pyrroline-5-carboxylate dehydrogenase: pruA.
- L-Alanine <=> Pyruvate. L-Alanine + 2-Oxoglutarate <=> Pyruvate + L-Glutamate (R00258, EC 2.6.1.2). Catalysed by alanine-synthesizing transaminase: MCEL_28960.
- Pyruvate => L-Alanine. L-Alanine + NAD+ + H2O <=> Pyruvate + Ammonia + NADH + H+ (R00396, EC 1.4.1.1). Catalysed by alanine dehydrogenase: ald (MCEL_14170).
- L-Aspartate => Oxaloacetate. L-Aspartate + H2O + Oxygen <=> Oxaloacetate + Ammonia + Hydrogen peroxide (R00357, EC 1.4.3.16). Catalysed by L-aspartate oxidase: nadB (MCEL_10340).
- L-Asparagine => L-Aspartate. L-Asparagine + H2O <=> L-Aspartate + Ammonia (R00485, EC 3.5.1.1). Catalysed by L-asparaginase: ansA (MCEL_10720), MCEL_25710.
- L-Aspartate <=> L-Asparagine. ATP + L-Aspartate + L-Glutamine + H2O <=> AMP + Diphosphate + L-Asparagine + L-Glutamate (R00578, EC 6.3.5.4). Catalysed by asparagine synthase (glutamine-hydrolysing): asnB_1 (MCEL_04030), asnB_2 (MCEL_14630), MCEL_40810.
- L-Aspartate => N6-(1,2-Dicarboxyethyl)-AMP. GTP + IMP + L-Aspartate <=> GDP + Orthophosphate + N6-(1,2-Dicarboxyethyl)-AMP (R01135, EC 6.3.4.4). Catalysed by adenylosuccinate synthase: purA (MCEL_28520).
- N6-(1,2-Dicarboxyethyl)-AMP => Fumarate. N6-(1,2-Dicarboxyethyl)-AMP <=> Fumarate + AMP (R01083, EC 4.3.2.2). Catalysed by adenylosuccinate lyase: purB (MCEL_39350).
- L-Aspartate => N-Carbamoyl-L-aspartate. Carbamoyl phosphate + L-Aspartate <=> Orthophosphate + N-Carbamoyl-L-aspartate (R01397, EC 2.1.3.2). Catalysed by aspartate carbamoyltransferase catalytic subunit: pyrB (MCEL_11730).
- L-Aspartate => N-(L-Arginino)succinate. ATP + L-Citrulline + L-Aspartate <=> AMP + Diphosphate + N-(L-Arginino)succinate (R01954, EC 6.3.4.5). Catalysed by argininosuccinate synthase: argG (MCEL_09390).
- N-(L-Arginino)succinate => Fumarate. N-(L-Arginino)succinate <=> Fumarate + L-Arginine (R01086, EC 4.3.2.1). Catalysed by argininosuccinate lyase: argH (MCEL_09380).

Compounds on the reference map, across all species
Ammonia; Pyruvate; L-Glutamate; 2-Oxoglutarate; Oxaloacetate; L-Alanine; Succinate; L-Aspartate; L-Glutamine; Fumarate; L-Asparagine; Citrate; Carbamoyl phosphate; Succinate semialdehyde; 4-Aminobutanoate; D-Glucosamine 6-phosphate; D-Aspartate; N-Carbamoyl-L-aspartate; 2-Oxoglutaramate; N-Acetyl-L-aspartate; 2-Oxosuccinamate; 5-Phosphoribosylamine; N-(L-Arginino)succinate; N6-(1,2-Dicarboxyethyl)-AMP; (S)-1-Pyrroline-5-carboxylate; N-Acetylaspartylglutamate; beta-Citryl-L-glutamate; N-Acetylaspartylglutamylglutamate

Modules complete in this genome
- GABA (gamma-Aminobutyrate) shunt (M00027)

Related pathways
- Glycolysis / Gluconeogenesis; Citrate cycle (TCA cycle); Arginine biosynthesis; Purine metabolism; Pyrimidine metabolism; Glycine, serine and threonine metabolism; Monobactam biosynthesis; Lysine biosynthesis; Arginine and proline metabolism; Histidine metabolism; beta-Alanine metabolism; Cyanoamino acid metabolism; D-Amino acid metabolism; Glutathione metabolism; Amino sugar and nucleotide sugar metabolism; Pyruvate metabolism; Glyoxylate and dicarboxylate metabolism; Butanoate metabolism; C5-Branched dibasic acid metabolism; Nicotinate and nicotinamide metabolism; Pantothenate and CoA biosynthesis; Porphyrin metabolism; Nitrogen metabolism
